Mismatch repair - Spiroplasma helicoides
KEGG pathway shj03430
Organism: Spiroplasma helicoides (Prokaryotes > Bacteria > Mycoplasmatota > Spiroplasma)
Derived from the reference map by orthology, which does not show that the pathway is active here.
Class: Genetic Information Processing > Replication and repair

Genes:
  ligA (SHELI_v1c01190): NAD-dependent DNA ligase [K01972; EC 6.5.1.2]
  dnaE (SHELI_v1c07960): DNA polymerase III subunit alpha [K02337; EC 2.7.7.7]
  dnaN (SHELI_v1c00020): DNA polymerase III subunit beta [K02338; EC 2.7.7.7]
  holA (SHELI_v1c05530): DNA polymerase III subunit delta [K02340; EC 2.7.7.7]
  holB (SHELI_v1c00100): DNA polymerase III subunit delta' [K02341; EC 2.7.7.7]
  dnaX (SHELI_v1c00070): DNA polymerase III subunits gamma and tau [K02343; EC 2.7.7.7]
  xseA (SHELI_v1c05680): exodeoxyribonuclease VII large subunit [K03601; EC 3.1.11.6]
  xseB (SHELI_v1c05670): exodeoxyribonuclease VII small subunit [K03602; EC 3.1.11.6]
  pcrA (SHELI_v1c01060): ATP-dependent DNA helicase [K03657; EC 5.6.2.4]
  polC (SHELI_v1c06800): DNA polymerase III subunit alpha (PolC) [K03763; EC 2.7.7.7]
  dam (SHELI_v1c04360): DNA adenine methylase [K06223; EC 2.1.1.72]
